A KEGG organism pathway
Organism: Paramuribaculum intestinale (Prokaryotes > Bacteria > Bacteroidota > Paramuribaculum)
Projected from a reference pathway through KEGG orthologs, so not all of it need apply to this organism.
Only part of this genome's gene assignments is listed here.

[Reaction sequence 1]
(1) Glycine + Lipoylprotein <=> [Protein]-S8-aminomethyldihydrolipoyllysine + CO2 (R03425, EC 1.4.4.2). Catalysed by glycine cleavage system P protein (glycine dehydrogenase) subunit 1: gcvPA (NF347_08420); glycine cleavage system P protein (glycine dehydrogenase) subunit 2: gcvPB (NF347_08415).
(2) [Protein]-S8-aminomethyldihydrolipoyllysine + Tetrahydrofolate <=> Dihydrolipoylprotein + 5,10-Methylenetetrahydrofolate + Ammonia (R04125, EC 2.1.2.10). Catalysed by glycine cleavage system T protein (aminomethyltransferase): gcvT (NF347_08430).
(3) Dihydrolipoylprotein <=> Lipoylprotein. Dihydrolipoylprotein + NAD+ <=> Lipoylprotein + NADH + H+ (R03815, EC 1.8.1.4). Catalysed by dihydrolipoyl dehydrogenase: lpdA (NF347_08410).
(4) From the substrate of step 2: Glycine + Tetrahydrofolate => Ammonia + 5,10-Methylenetetrahydrofolate. Glycine + Tetrahydrofolate + NAD+ <=> 5,10-Methylenetetrahydrofolate + Ammonia + CO2 + NADH + H+ (R01221, EC 1.4.1.27). Catalysed by glycine cleavage system P protein (glycine dehydrogenase) subunit 1: gcvPA; glycine cleavage system P protein (glycine dehydrogenase) subunit 2: gcvPB; dihydrolipoyl dehydrogenase: lpdA; glycine cleavage system T protein (aminomethyltransferase): gcvT; glycine cleavage system H protein: gcvH (NF347_08425).

[Further reactions]
* Enzyme N6-(dihydrolipoyl)lysine <=> Enzyme N6-(lipoyl)lysine. Enzyme N6-(dihydrolipoyl)lysine + NAD+ <=> Enzyme N6-(lipoyl)lysine + NADH + H+ (R07618, EC 1.8.1.4). Catalysed by dihydrolipoyl dehydrogenase: lpdA.
* (R)-Lipoate => Lipoyl-AMP. ATP + (R)-Lipoate <=> Diphosphate + Lipoyl-AMP (R07770, EC 6.3.1.20). Catalysed by lipoate---protein ligase: NF347_11370.
* Octanoic acid => [Lipoyl-carrier protein E2]-N6-octanoyl-L-lysine. ATP + Octanoic acid + Lipoyl-carrier protein E2 <=> [Lipoyl-carrier protein E2]-N6-octanoyl-L-lysine + AMP + Diphosphate (R12429, EC 6.3.1.20). Catalysed by lipoate---protein ligase: NF347_11370.
* (R)-Lipoate => Lipoylprotein. ATP + (R)-Lipoate + Glycine cleavage system H <=> Lipoylprotein + AMP + Diphosphate (R12433, EC 6.3.1.20). Catalysed by lipoate---protein ligase: NF347_11370.
* Dihydrolipoate => Dihydrolipoyl-AMP. ATP + Dihydrolipoate <=> Dihydrolipoyl-AMP + Diphosphate (R12434). Catalysed by lipoate---protein ligase: NF347_11370.
* (R)-Lipoate => Enzyme N6-(lipoyl)lysine. ATP + (R)-Lipoate + Lipoyl-carrier protein E2 <=> Enzyme N6-(lipoyl)lysine + AMP + Diphosphate (R12449, EC 6.3.1.20). Catalysed by lipoate---protein ligase: NF347_11370.

The pathway described above: Lipoic acid metabolism - Paramuribaculum intestinale
KEGG pathway pii00785
Class: Metabolism > Metabolism of cofactors and vitamins

[Modules complete in this genome]
* Glycine cleavage system (M00621)
* Pyruvate oxidation, pyruvate => acetyl-CoA (M00307)
